# Multi-process regulation > phosphatidylinositol and inositol phosphate system > degradation > inositol-polyphosphate 1-phosphatase (SAL)

Organism: Actinidia chinensis
Source: MapMan bin assignment (PLAZA 5.0)

Genes assigned to this bin (1):
- Actinidia01386

Identifier: 27.5.2.3
Parent bin: Multi-process regulation > phosphatidylinositol and inositol phosphate system > degradation
